TCA cycle in Streptomyces indicus CGMCC 4 5727
Subsystem of EMBL GEMs Streptomyces indicus CGMCC 4 5727, a genome-scale metabolic model of Streptomyces indicus CGMCC 4 5727. It holds 3 reactions and 3 genes.
The model file names no subsystems; reactions are grouped by the subsystem or pathway that their identifiers have in BiGG, VMH, KEGG or MetaCyc, so a group may be only a fragment of its pathway.

- ATP + Bicarbonate + Pyruvate => ADP + H+ + Oxaloacetate + Phosphate in the cytosol. Pyruvate carboxylase (EC 6.4.1.1), encoded by WP_093611208.1.
- NAD+ + Dihydrolipoamide => H+ + NADH + Lipoamide in the cytosol. Pyruvate dehydrogenase (dihydrolipoamide dehydrogenase) reversible (EC 1.8.1.4), encoded by WP_093606953.1 and WP_093611844.1.
- 2-Oxoglutarate + H+ + Lipoamide <=> CO2 + S Succinyldihydrolipoamide in the cytosol. Oxoglutarate dehydrogenase (lipoamide) (EC 1.2.4.2), no gene assigned.